Pathway: beta-Alanine metabolism - Kushneria phosphatilytica
KEGG pathway kuy00410
Organism: Kushneria phosphatilytica (Prokaryotes > Bacteria > other Gammaproteobacteria > Kushneria)
The steps and any description are KEGG's general ones. This genome's genes are matched to them by orthology.
Class: Metabolism > Metabolism of other amino acids

[Reactions]
beta-Alanine <=> 3-Oxopropanoate. beta-Alanine + 2-Oxoglutarate <=> 3-Oxopropanoate + L-Glutamate (R00908, EC 2.6.1.19, 2.6.1.55). Catalysed by 4-aminobutyrate aminotransferase / (S)-3-amino-2-methylpropionate transaminase / 5-aminovalerate transaminase: gabT (FY550_00070); taurine---2-oxoglutarate transaminase: FY550_02405.
beta-Alanine => Pantothenate. ATP + (R)-Pantoate + beta-Alanine <=> AMP + Diphosphate + Pantothenate (R02473, EC 6.3.2.1). Catalysed by pantoate--beta-alanine ligase: FY550_14250.
L-Aspartate => beta-Alanine. L-Aspartate <=> beta-Alanine + CO2 (R00489, EC 4.1.1.15). Catalysed by glutamate decarboxylase: FY550_15800.
3-Aminopropanal => beta-Alanine. 3-Aminopropanal + NAD+ + H2O <=> beta-Alanine + NADH + H+ (R00904, EC 1.2.1.3). Catalysed by aldehyde dehydrogenase (NAD+): FY550_15620.
4-Aminobutyraldehyde => 4-Aminobutanoate. 4-Aminobutyraldehyde + NAD+ + H2O <=> 4-Aminobutanoate + NADH + H+ (R02549, EC 1.2.1.3). Catalysed by aldehyde dehydrogenase (NAD+): FY550_15620.
